Pathway: Nicotinate and nicotinamide metabolism - Brachybacterium avium
KEGG pathway brv00760
Organism: Brachybacterium avium (Prokaryotes > Bacteria > Actinomycetota > Brachybacterium)
Genes are placed on KEGG's reference pathway by orthology. The organism may not use every step.
Only part of this genome's gene assignments is listed here.
Class: Metabolism > Metabolism of cofactors and vitamins

## Reactions
  Quinolinate => Nicotinate D-ribonucleotide. Nicotinate D-ribonucleotide + Diphosphate + CO2 <=> Quinolinate + 5-Phospho-alpha-D-ribose 1-diphosphate (R03348, EC 2.4.2.19). Catalysed by nicotinate-nucleotide pyrophosphorylase (carboxylating): CFK39_01330.
  Succinate semialdehyde => Succinate. Succinate semialdehyde + NAD+ + H2O <=> Succinate + NADH + H+ (R00713, EC 1.2.1.16). Catalysed by succinate-semialdehyde dehydrogenase / glutarate-semialdehyde dehydrogenase: CFK39_06825.
  Succinate semialdehyde => Succinate. Succinate semialdehyde + NADP+ + H2O <=> Succinate + NADPH + H+ (R00714, EC 1.2.1.16, 1.2.1.79). Catalysed by succinate-semialdehyde dehydrogenase / glutarate-semialdehyde dehydrogenase: CFK39_06825.
  Nicotinate D-ribonucleoside <=> Nicotinate. Nicotinate D-ribonucleoside + Orthophosphate <=> Nicotinate + alpha-D-Ribose 1-phosphate + H+ (R02295, EC 2.4.2.1). Catalysed by purine-nucleoside phosphorylase: deoD (CFK39_14180).
  Deamino-NAD+ => Nicotinate D-ribonucleotide. Deamino-NAD+ + H2O <=> AMP + Nicotinate D-ribonucleotide (R03004, EC 3.6.1.22). Catalysed by NAD+ diphosphatase: CFK39_13675.
  NAD+ => Nicotinamide D-ribonucleotide. NAD+ + H2O <=> AMP + Nicotinamide D-ribonucleotide (R00103, EC 3.6.1.22). Catalysed by NAD+ diphosphatase: CFK39_13675.
  Nicotinamide-beta-riboside <=> Nicotinamide. Nicotinamide-beta-riboside + Orthophosphate <=> Nicotinamide + alpha-D-Ribose 1-phosphate (R02294, EC 2.4.2.1). Catalysed by purine-nucleoside phosphorylase: deoD.
